DTDP-L-rhamnose biosynthesis in Paraburkholderia atlantica

Class: Carbohydrate biosynthesis. Proteins placed by automatic annotation (unreviewed entries).

Member: dTDP-4-dehydrorhamnose 3,5-epimerase (EC 5.1.3.13). Genes: HDG40_002375 (A0A6I1PY85), HDG40_004672 (A0A7W8QAX0)
  dTDP-4-dehydro-6-deoxy-alpha-D-glucose = dTDP-4-dehydro-beta-L-rhamnose [RHEA:16969]
Member: dTDP-4-dehydrorhamnose reductase (EC 1.1.1.133). Genes: HDG40_004671 (A0A7W8PRJ4), HDG40_002313 (A0A7W8Q5L2)
  dTDP-beta-L-rhamnose + NADP(+) = dTDP-4-dehydro-beta-L-rhamnose + NADPH + H(+) [RHEA:21796]
